Organism: Colletotrichum fioriniae PJ7. Proteins placed by automatic annotation (unreviewed entries).

Sub-pathway: sulfite from sulfate
Step 1 of 3: sulfate adenylyltransferase (EC 2.7.7.4); adenylyl-sulfate kinase (EC 2.7.1.25). Genes: MET3 (CFIO01_08019, A0A010SAB3)
  sulfate + ATP + H(+) = adenosine 5'-phosphosulfate + diphosphate [RHEA:18133]
  adenosine 5'-phosphosulfate + ATP = 3'-phosphoadenylyl sulfate + ADP + H(+) [RHEA:24152]

Pathway: hydrogen sulfide biosynthesis (sulfur metabolism) in Colletotrichum fioriniae PJ7.
